A KEGG organism pathway
Organism: Pistricoccus aurantiacus (Prokaryotes > Bacteria > other Gammaproteobacteria > Pistricoccus)
Derived from the reference map by orthology, which does not show that the pathway is active here.

## Reaction sequence 1
1. Oxaloacetate + Propanoyl-CoA <=> 2-Methylcitrate. 2-Methylcitrate + CoA <=> Propanoyl-CoA + Oxaloacetate + H2O (R00931, EC 2.3.3.5). Catalysed by 2-methylcitrate synthase: prpC (FGL86_15810).
2. 2-Methylcitrate => 2-Methyl-trans-aconitate. 2-Methylcitrate <=> 2-Methyl-trans-aconitate + H2O (R11263, EC 4.2.1.117). Catalysed by 2-methylcitrate dehydratase (2-methyl-trans-aconitate forming): acnD (FGL86_15805).
3. 2-Methyl-trans-aconitate <=> (Z)-But-2-ene-1,2,3-tricarboxylate (R11264, EC 5.3.3.-). Catalysed by 2-methylaconitate isomerase: prpF (FGL86_15800).
* Alternative to steps 2-3: 2-Methylcitrate => (Z)-But-2-ene-1,2,3-tricarboxylate. 2-Methylcitrate <=> (Z)-But-2-ene-1,2,3-tricarboxylate + H2O (R04424, EC 4.2.1.79). Catalysed by 2-methylcitrate dehydratase: prpD (FGL86_15795).
4. (Z)-But-2-ene-1,2,3-tricarboxylate <=> (2S,3R)-3-Hydroxybutane-1,2,3-tricarboxylate. (2S,3R)-3-Hydroxybutane-1,2,3-tricarboxylate <=> (Z)-But-2-ene-1,2,3-tricarboxylate + H2O (R04425, EC 4.2.1.99). Catalysed by aconitate hydratase 2 / 2-methylisocitrate dehydratase: acnB (FGL86_12695); aconitate hydratase A / 2-methylisocitrate dehydratase: acnA (FGL86_06535), FGL86_12350.
5. (2S,3R)-3-Hydroxybutane-1,2,3-tricarboxylate <=> Succinate. (2S,3R)-3-Hydroxybutane-1,2,3-tricarboxylate <=> Pyruvate + Succinate (R00409, EC 4.1.3.30). Catalysed by isocitrate/methylisocitrate lyase: FGL86_10300; methylisocitrate lyase: prpB (FGL86_15815).
6. Succinate => Fumarate. Quinone + Succinate <=> Hydroquinone + Fumarate (R02164, EC 1.3.5.1). Catalysed by succinate dehydrogenase flavoprotein subunit: FGL86_10135; succinate dehydrogenase iron-sulfur subunit: FGL86_03205, FGL86_10140; succinate dehydrogenase cytochrome b subunit: sdhC (FGL86_10125); succinate dehydrogenase membrane anchor subunit: sdhD (FGL86_10130); succinate dehydrogenase flavoprotein subunit: frdA (FGL86_14165); succinate dehydrogenase iron-sulfur subunit: FGL86_14170; succinate dehydrogenase subunit C: FGL86_14175; succinate dehydrogenase subunit D: FGL86_14180.
7. Fumarate => (S)-Malate. (S)-Malate <=> Fumarate + H2O (R01082, EC 4.2.1.2). Catalysed by fumarate hydratase, class I: FGL86_13180; fumarate hydratase, class II: FGL86_15245.
8. (S)-Malate => Oxaloacetate. (S)-Malate + NAD+ <=> Oxaloacetate + NADH + H+ (R00342, EC 1.1.1.37). Catalysed by malate dehydrogenase: FGL86_09070.

## Reaction sequence 2
1. S,S-Dimethyl-beta-propiothetin => Dimethyl sulfide + 3-Hydroxypropanoate. S,S-Dimethyl-beta-propiothetin + H2O <=> Dimethyl sulfide + 3-Hydroxypropanoate (R13452). Catalysed by DMSP lyase: FGL86_00625.
2. 3-Hydroxypropanoate <=> 3-Oxopropanoate (R13457). Catalysed by 3-hydroxypropionate dehydrogenase: FGL86_00635.
3. 3-Oxopropanoate => Acetyl-CoA. 3-Oxopropanoate + CoA + NAD+ <=> Acetyl-CoA + CO2 + NADH + H+ (R00705, EC 1.2.1.18, 1.2.1.27). Catalysed by malonate-semialdehyde dehydrogenase (acetylating) / methylmalonate-semialdehyde dehydrogenase: FGL86_00560, FGL86_00640, FGL86_02160. Alternatively: 3-Oxopropanoate + CoA + NADP+ <=> Acetyl-CoA + CO2 + NADPH + H+ (R00706, EC 1.2.1.18). Catalysed by malonate-semialdehyde dehydrogenase (acetylating) / methylmalonate-semialdehyde dehydrogenase: FGL86_00560, FGL86_00640, FGL86_02160.

## Further reactions
* Propenoyl-CoA <=> 3-Hydroxypropionyl-CoA. 3-Hydroxypropionyl-CoA <=> Propenoyl-CoA + H2O (R03045, EC 4.2.1.17). Catalysed by 3-hydroxyacyl-CoA dehydrogenase / enoyl-CoA hydratase / 3-hydroxybutyryl-CoA epimerase / enoyl-CoA isomerase: fadB (FGL86_15690).
* Propanoyl-CoA <=> Propionyladenylate. Propionyladenylate + CoA <=> AMP + Propanoyl-CoA (R00926, EC 6.2.1.1, 6.2.1.17). Catalysed by acetyl-CoA synthetase: acs (FGL86_08070), FGL86_10990; propionyl-CoA synthetase: FGL86_13705.
* Propionyladenylate <=> Propanoate. ATP + Propanoate <=> Diphosphate + Propionyladenylate (R01354, EC 6.2.1.1, 6.2.1.17). Catalysed by acetyl-CoA synthetase: acs, FGL86_10990; propionyl-CoA synthetase: FGL86_13705.
* Propanoate <=> Propanoyl-CoA. ATP + Propanoate + CoA <=> ADP + Orthophosphate + Propanoyl-CoA (R00920, EC 6.2.1.13). Catalysed by acetate---CoA ligase (ADP-forming): FGL86_11340.
* Propanoyl phosphate <=> Propanoyl-CoA. Propanoyl-CoA + Orthophosphate <=> Propanoyl phosphate + CoA (R00921, EC 2.3.1.8). Catalysed by phosphate acetyltransferase: pta (FGL86_00065), FGL86_08600.
* Thiamin diphosphate + 2-Oxobutanoate => 2-(alpha-Hydroxypropyl)thiamine diphosphate. 2-Oxobutanoate + Thiamin diphosphate <=> 2-(alpha-Hydroxypropyl)thiamine diphosphate + CO2 (R10996, EC 1.2.4.4). Catalysed by 2-oxoisovalerate dehydrogenase E1 component subunit alpha: FGL86_12835; 2-oxoisovalerate dehydrogenase E1 component subunit beta: FGL86_12840; 2-oxoisovalerate dehydrogenase E1 component: FGL86_06130.
* 2-(alpha-Hydroxypropyl)thiamine diphosphate + Enzyme N6-(lipoyl)lysine <=> Enzyme N6-(S-propyldihydrolipoyl)lysine + Thiamin diphosphate (R10997, EC 1.2.4.4). Catalysed by 2-oxoisovalerate dehydrogenase E1 component subunit alpha: FGL86_12835; 2-oxoisovalerate dehydrogenase E1 component subunit beta: FGL86_12840; 2-oxoisovalerate dehydrogenase E1 component: FGL86_06130.
* Enzyme N6-(S-propyldihydrolipoyl)lysine => Enzyme N6-(dihydrolipoyl)lysine + Propanoyl-CoA. Propanoyl-CoA + Enzyme N6-(dihydrolipoyl)lysine <=> CoA + Enzyme N6-(S-propyldihydrolipoyl)lysine (R10998, EC 2.3.1.168). Catalysed by 2-oxoisovalerate dehydrogenase E2 component (dihydrolipoyl transacylase): FGL86_12845.
* Enzyme N6-(dihydrolipoyl)lysine => Enzyme N6-(lipoyl)lysine. Enzyme N6-(dihydrolipoyl)lysine + NAD+ <=> Enzyme N6-(lipoyl)lysine + NADH + H+ (R07618, EC 1.8.1.4). Catalysed by dihydrolipoyl dehydrogenase: lpdA (FGL86_10155), FGL86_16830.
* Propanoate <=> Propanoyl-CoA. Acetyl-CoA + Propanoate <=> Acetate + Propanoyl-CoA (R00928, EC 2.8.3.1). Catalysed by propionate CoA-transferase: FGL86_07165.
* Propanoate <=> Propanoyl phosphate. ATP + Propanoate <=> ADP + Propanoyl phosphate (R01353, EC 2.7.2.1). Catalysed by acetate kinase: FGL86_08605.
* 3-Oxopropanoate <=> beta-Alanine. L-Alanine + 3-Oxopropanoate <=> Pyruvate + beta-Alanine (R00907, EC 2.6.1.18). Catalysed by beta-alanine--pyruvate transaminase: FGL86_02165.
* beta-Alanine <=> 3-Oxopropanoate. beta-Alanine + 2-Oxoglutarate <=> 3-Oxopropanoate + L-Glutamate (R00908, EC 2.6.1.19). Catalysed by 4-aminobutyrate aminotransferase / (S)-3-amino-2-methylpropionate transaminase / 5-aminovalerate transaminase: gabT (FGL86_02215).
* Acetyl-CoA => Malonyl-CoA. ATP + Acetyl-CoA + HCO3- <=> ADP + Orthophosphate + Malonyl-CoA (R00742, EC 6.4.1.2). Catalysed by acetyl-CoA carboxylase, biotin carboxylase subunit: accC (FGL86_15390); acetyl-CoA carboxylase carboxyl transferase subunit alpha: accA (FGL86_06715); acetyl-CoA carboxylase carboxyl transferase subunit beta: FGL86_15565; acetyl-CoA carboxylase biotin carboxyl carrier protein: FGL86_15385.
* (S)-Methylmalonate semialdehyde => Propanoyl-CoA. (S)-Methylmalonate semialdehyde + CoA + NAD+ <=> Propanoyl-CoA + CO2 + NADH + H+ (R00935, EC 1.2.1.27). Catalysed by malonate-semialdehyde dehydrogenase (acetylating) / methylmalonate-semialdehyde dehydrogenase: FGL86_00560, FGL86_00640, FGL86_02160.
* Succinate <=> Succinyl-CoA. ATP + Succinate + CoA <=> ADP + Orthophosphate + Succinyl-CoA (R00405, EC 6.2.1.5). Catalysed by succinyl-CoA synthetase alpha subunit: sucD (FGL86_10165); succinyl-CoA synthetase beta subunit: sucC (FGL86_10160).
* Glycerone phosphate => Methylglyoxal. Glycerone phosphate <=> Methylglyoxal + Orthophosphate (R01016, EC 4.2.3.3). Catalysed by methylglyoxal synthase: FGL86_17625.
* (S)-Lactate <=> Lactoyl-CoA. Lactoyl-CoA + Propanoate <=> (S)-Lactate + Propanoyl-CoA (R01449, EC 2.8.3.1). Catalysed by propionate CoA-transferase: FGL86_07165.

Name of this pathway: Propanoate metabolism - Pistricoccus aurantiacus
KEGG pathway paur00640
Class: Metabolism > Carbohydrate metabolism

## Modules complete in this genome
* Dimethylsulfoniopropionate (DMSP) degradation, cleavage pathway, DMSP => acetyl-CoA (M00991)
* Methylcitrate cycle (M00982)
